# Valine, leucine and isoleucine degradation - Streptomyces castrisilvae
KEGG pathway scat00280
Organism: Streptomyces castrisilvae (Prokaryotes > Bacteria > Actinomycetota > Streptomyces)
Derived from the reference map by orthology, which does not show that the pathway is active here.
Only part of this genome's gene assignments is listed here.
Class: Metabolism > Amino acid metabolism

[Propanoyl-CoA metabolism, propanoyl-CoA => succinyl-CoA (module M00741, partly present)]
1. Propanoyl-CoA => (S)-Methylmalonyl-CoA. Reaction R01859.
2. (S)-Methylmalonyl-CoA <=> (R)-Methylmalonyl-CoA. (R)-Methylmalonyl-CoA <=> (S)-Methylmalonyl-CoA (R02765, EC 5.1.99.1). Catalysed by methylmalonyl-CoA/ethylmalonyl-CoA epimerase: mce (P8A18_24180).
3. (R)-Methylmalonyl-CoA <=> Succinyl-CoA (R00833, EC 5.4.99.2). Catalysed by methylmalonyl-CoA mutase: mutA (P8A18_01195), scpA (P8A18_01200).

[Further reactions]
* 4-Methyl-2-oxopentanoate + Thiamin diphosphate => 3-Methyl-1-hydroxybutyl-ThPP. 4-Methyl-2-oxopentanoate + Thiamin diphosphate <=> 3-Methyl-1-hydroxybutyl-ThPP + CO2 (R07601, EC 1.2.4.4). Catalysed by 2-oxoisovalerate dehydrogenase E1 component subunit alpha: pdhA (P8A18_16075), pdhA (P8A18_16160).
* 3-Methyl-1-hydroxybutyl-ThPP + Enzyme N6-(lipoyl)lysine <=> [Dihydrolipoyllysine-residue (2-methylpropanoyl)transferase] S-(3-methylbutanoyl)dihydrolipoyllysine + Thiamin diphosphate (R07602, EC 1.2.4.4). Catalysed by 2-oxoisovalerate dehydrogenase E1 component subunit alpha: pdhA.
* [Dihydrolipoyllysine-residue (2-methylpropanoyl)transferase] S-(3-methylbutanoyl)dihydrolipoyllysine => 3-Methylbutanoyl-CoA + Enzyme N6-(dihydrolipoyl)lysine. 3-Methylbutanoyl-CoA + Enzyme N6-(dihydrolipoyl)lysine <=> CoA + [Dihydrolipoyllysine-residue (2-methylpropanoyl)transferase] S-(3-methylbutanoyl)dihydrolipoyllysine (R04097, EC 2.3.1.168). Catalysed by 2-oxoisovalerate dehydrogenase E2 component (dihydrolipoyl transacylase): P8A18_16065.
* Enzyme N6-(dihydrolipoyl)lysine => Enzyme N6-(lipoyl)lysine. Enzyme N6-(dihydrolipoyl)lysine + NAD+ <=> Enzyme N6-(lipoyl)lysine + NADH + H+ (R07618, EC 1.8.1.4). Catalysed by dihydrolipoyl dehydrogenase: lpdA (P8A18_08050), lpdA (P8A18_27705).
* 3-Methylcrotonyl-CoA => 3-Methylglutaconyl-CoA. ATP + 3-Methylcrotonyl-CoA + HCO3- <=> ADP + Orthophosphate + 3-Methylglutaconyl-CoA (R04138, EC 6.4.1.4). Catalysed by 3-methylcrotonyl-CoA carboxylase alpha subunit: P8A18_10810.
* 3-Methyl-2-oxobutanoic acid + Thiamin diphosphate => 2-Methyl-1-hydroxypropyl-ThPP. 3-Methyl-2-oxobutanoic acid + Thiamin diphosphate <=> 2-Methyl-1-hydroxypropyl-ThPP + CO2 (R07599, EC 1.2.4.4). Catalysed by 2-oxoisovalerate dehydrogenase E1 component subunit alpha: pdhA.
* 2-Methyl-1-hydroxypropyl-ThPP + Enzyme N6-(lipoyl)lysine <=> [Dihydrolipoyllysine-residue (2-methylpropanoyl)transferase] S-(2-methylpropanoyl)dihydrolipoyllysine + Thiamin diphosphate (R07600, EC 1.2.4.4). Catalysed by 2-oxoisovalerate dehydrogenase E1 component subunit alpha: pdhA.
* (S)-3-Methyl-2-oxopentanoic acid + Thiamin diphosphate => 2-Methyl-1-hydroxybutyl-ThPP. (S)-3-Methyl-2-oxopentanoic acid + Thiamin diphosphate <=> 2-Methyl-1-hydroxybutyl-ThPP + CO2 (R07603, EC 1.2.4.4). Catalysed by 2-oxoisovalerate dehydrogenase E1 component subunit alpha: pdhA.
* Enzyme N6-(lipoyl)lysine + 2-Methyl-1-hydroxybutyl-ThPP => [Dihydrolipoyllysine-residue (2-methylpropanoyl)transferase] S-(2-methylbutanoyl)dihydrolipoyllysine + Thiamin diphosphate. 2-Methyl-1-hydroxybutyl-ThPP + Enzyme N6-(lipoyl)lysine <=> [Dihydrolipoyllysine-residue (2-methylpropanoyl)transferase] S-(2-methylbutanoyl)dihydrolipoyllysine + Thiamin diphosphate (R07604, EC 1.2.4.4). Catalysed by 2-oxoisovalerate dehydrogenase E1 component subunit alpha: pdhA.
* [Dihydrolipoyllysine-residue (2-methylpropanoyl)transferase] S-(2-methylbutanoyl)dihydrolipoyllysine => (S)-2-Methylbutanoyl-CoA + Enzyme N6-(dihydrolipoyl)lysine. (S)-2-Methylbutanoyl-CoA + Enzyme N6-(dihydrolipoyl)lysine <=> CoA + [Dihydrolipoyllysine-residue (2-methylpropanoyl)transferase] S-(2-methylbutanoyl)dihydrolipoyllysine (R03174, EC 2.3.1.168). Catalysed by 2-oxoisovalerate dehydrogenase E2 component (dihydrolipoyl transacylase): P8A18_16065.
* 2-Methylacetoacetyl-CoA => Propanoyl-CoA + Acetyl-CoA. Propanoyl-CoA + Acetyl-CoA <=> CoA + 2-Methylacetoacetyl-CoA (R00927, EC 2.3.1.16). Catalysed by acetyl-CoA acyltransferase: P8A18_08755, P8A18_27440.
* Acetyl-CoA <=> Acetoacetyl-CoA. 2 Acetyl-CoA <=> CoA + Acetoacetyl-CoA (R00238, EC 2.3.1.16). Catalysed by acetyl-CoA acyltransferase: P8A18_08755, P8A18_27440.
* [Dihydrolipoyllysine-residue (2-methylpropanoyl)transferase] S-(2-methylpropanoyl)dihydrolipoyllysine => 2-Methylpropanoyl-CoA + Enzyme N6-(dihydrolipoyl)lysine. 2-Methylpropanoyl-CoA + Enzyme N6-(dihydrolipoyl)lysine <=> CoA + [Dihydrolipoyllysine-residue (2-methylpropanoyl)transferase] S-(2-methylpropanoyl)dihydrolipoyllysine (R02662, EC 2.3.1.168). Catalysed by 2-oxoisovalerate dehydrogenase E2 component (dihydrolipoyl transacylase): P8A18_16065.
* (S)-Methylmalonate semialdehyde => Methylmalonate. (S)-Methylmalonate semialdehyde + NAD+ + H2O <=> Methylmalonate + NADH + H+ (R03869, EC 1.2.1.3). Catalysed by aldehyde dehydrogenase (NAD+): P8A18_21800.
* L-3-Aminoisobutanoate <=> (S)-Methylmalonate semialdehyde. L-3-Aminoisobutanoate + 2-Oxoglutarate <=> (S)-Methylmalonate semialdehyde + L-Glutamate (R04188, EC 2.6.1.22). Catalysed by 4-aminobutyrate aminotransferase / (S)-3-amino-2-methylpropionate transaminase / 5-aminovalerate transaminase: gabT (P8A18_25560).
